# Protein biosynthesis > translation initiation > Pre-Initiation Complex (PIC) module > eIF2 Met-tRNA binding factor activity > eIF2-alpha kinase regulator (GCN20)

Organism: Spirodela polyrhiza
Source: MapMan bin assignment (PLAZA 5.0)

Genes assigned to this bin (1):
- Spipo16G0035300

Identifier: 17.4.1.2.7
Parent bin: Protein biosynthesis > translation initiation > Pre-Initiation Complex (PIC) module > eIF2 Met-tRNA binding factor activity
